CTP biosynthesis via salvage pathway in Klebsiella terrigena

Class: Pyrimidine metabolism. Proteins placed by automatic annotation (unreviewed entries).

Sub-pathway: CTP from cytidine
Step 1 of 3: uridine/cytidine kinase (EC 2.7.1.48). Genes: udk (NCTC9997_02166, A0A1V2BQJ5)
  uridine + ATP = UMP + ADP + H(+) [RHEA:16825]
  cytidine + ATP = CMP + ADP + H(+) [RHEA:24674]
